A KEGG organism pathway
Organism: Geothrix oryzae (Prokaryotes > Bacteria > Acidobacteriota > Geothrix)
Genes are placed on KEGG's reference pathway by orthology. The organism may not use every step.
Only part of this genome's gene assignments is listed here.

## Genes
* flgB (GETHOR_06390): flagellar basal-body rod protein FlgB [K02387]
* GETHOR_06380: flagellar basal-body rod protein FlgC [K02388]
* flgE (GETHOR_06280): flagellar hook protein FlgE [K02390]
* flgF (GETHOR_10450): flagellar basal-body rod protein FlgF [K02391]
* flgG (GETHOR_10460): flagellar basal-body rod protein FlgG [K02392]
* flgH (GETHOR_10140): flagellar L-ring protein FlgH [K02393]
* flgI (GETHOR_10150): flagellar P-ring protein FlgI [K02394]
* flgK (GETHOR_10200): flagellar hook-associated protein 1 [K02396]
* flgL (GETHOR_10210): flagellar hook-associated protein 3 FlgL [K02397]
* flhA (GETHOR_06530): flagellar biosynthesis protein FlhA [K02400]
* GETHOR_16160: flagellar biosynthesis protein FlhB [K02401]
* GETHOR_06500: hypothetical protein [K02405]
* fliD (GETHOR_00750): flagellar hook-associated protein 2 [K02407]
* fliF (GETHOR_06360): flagellar M-ring protein FliF [K02409]
* fliG (GETHOR_06350): flagellar motor switch protein FliG [K02410]
* GETHOR_06330: flagellar protein export ATPase FliI [K02412; EC 7.4.2.8]
* fliM (GETHOR_06490): flagellar motor switch protein FliM [K02416]
* fliP (GETHOR_16190): flagellar biosynthesis protein FliP [K02419]
* fliQ (GETHOR_16180): flagellar biosynthesis protein FliQ [K02420]
* GETHOR_16170: flagellar biosynthetic protein FliR [K02421]
* GETHOR_00760: hypothetical protein [K02422]
* motB (GETHOR_03790): chemotaxis protein MotB [K02557]
* pomB (GETHOR_20570): chemotaxis protein MotB [K02557]
* rpoD_1 (GETHOR_14100): RNA polymerase primary sigma factor [K03086]
* rpoD_2 (GETHOR_28790): RNA polymerase primary sigma factor [K03086]

The pathway described above: Flagellar assembly - Geothrix oryzae
KEGG pathway gex02040
Class: Cellular Processes > Cell motility
